Platelet activation - Capricornis sumatraensis (Sumatran serow)
KEGG pathway csum04611
Organism: Capricornis sumatraensis (Sumatran serow) (Eukaryotes > Animals > Mammals > Artiodactyla)
Derived from the reference map by orthology, which does not show that the pathway is active here.
Class: Organismal Systems > Immune system

Platelets play a key and beneficial role for primary hemostasis on the disruption of the integrity of vessel wall. Platelet adhesion and activation at sites of vascular wall injury is initiated by adhesion to adhesive macromolecules, such as collagen and von Willebrand factor (vWF), or by soluble platelet agonists, such as ADP, thrombin, and thromboxane A2. Different receptors are stimulated by various agonists, almost converging in increasing intracellular Ca2+ concentration that stimulate platelet shape change and granule secretion and ultimately induce the "inside-out" signaling process leading to activation of the ligand-binding function of integrin alpha IIb beta 3. Binding of alpha IIb beta 3 to its ligands, mainly fibrinogen, mediates platelet adhesion and aggregation and triggers "outside-in" signaling, resulting in platelet spreading, additional granule secretion, stabilization of platelet adhesion and aggregation, and clot retraction.

Interactions and regulation (reference wiring, genes placed by orthology)
* Key: -> activation, -| inhibition, => induced expression, =| repressed expression, --- binding, -+- dissociation, ..> indirect effect, -/- lost interaction, ... state change.
* Thromboxane A2 -> TBXA2R
* TBXA2R -> GNA13; GNAQ
* GNA13 -> ARHGEF1/ARHGEF12
* ARHGEF1/ARHGEF12 -> RHOA
* RHOA -> ROCK1/ROCK2
* ROCK1/ROCK2 -> PPP1CB group (PPP1CB, PPP1CA, PPP1CC, PPP1R12A) (phosphorylation)
* GNAQ -> PLCB2 group (PLCB2, PLCB3, PLCB1, PLCB4)
* PLCB2 group -> D-myo-Inositol 1,4,5-trisphosphate; Diacylglycerol
* D-myo-Inositol 1,4,5-trisphosphate -> ITPR1/ITPR2/ITPR3
* Diacylglycerol -> PRKCZ/PRKCI; RASGRP1/RASGRP2
* RASGRP1/RASGRP2 -> RAP1A/RAP1B
* RASGRP1/RASGRP2 -> PLA2G4F group (PLA2G4F, PLA2G4D, PLA2G4B, PLA2G4A, PLA2G4E) (indirect effect)
* RAP1A/RAP1B -> APBB1IP
* APBB1IP -> TLN2/TLN1
* TLN2/TLN1 -> ITGA2B/ITGB3
* ITGA2B/ITGB3 -> GNA13
* ITGA2B/ITGB3 --- FGA/FGB/FGG
* GNA13 -> SRC
* SRC -> ARHGAP35 (phosphorylation)
* SRC -> 138072922 [FCGR2A]
* ARHGAP35 -| RHOA
* 138072922 [FCGR2A] -> SYK
* SYK -> PLCG2
* PLCG2 -> D-myo-Inositol 1,4,5-trisphosphate; Diacylglycerol
* PLA2G4F group -> Arachidonate
* PRKCZ/PRKCI -> RAP1A/RAP1B
* F2 -> F2R/F2RL3
* F2R/F2RL3 -> GNA13; GNAQ
* STIM1 -> 138093941 [ORAI1] (indirect effect)
* ADP -> P2RY1; P2RY12
* P2RY1 -> GNAQ
* P2RY12 -> GNAI3/GNAI1/GNAI2
* GNAI3/GNAI1/GNAI2 -> PIK3CG/PIK3R5/PIK3R6
* GNAI3/GNAI1/GNAI2 -| ADCY1 group (ADCY1, ADCY2, ADCY3, ADCY4, ADCY5, ADCY6, ADCY7, ADCY8, ADCY9)
* ADCY1 group -> 3',5'-Cyclic AMP
* 3',5'-Cyclic AMP -| ITPR1/ITPR2/ITPR3
* 3',5'-Cyclic AMP -> PRKACB/PRKACA
* PRKACB/PRKACA -> VASP (phosphorylation)
* VASP -> ACTB/ACTG1
* ACTB/ACTG1 -> ITGA2B/ITGB3
* Calcium cation -> MYLK group (MYLK, MYLK2, MYLK3, MYLK4); RASGRP1/RASGRP2
* FERMT3 -> ITGA2B/ITGB3
* COL1A2/COL1A1/COL3A1 -> GP6; ITGA2/ITGB1
* GP6 --- LYN; FYN/138088978 [FYN]; FCER1G
* FCER1G --- SYK
* FCER1G -> PIK3CB group (PIK3CB, PIK3CA, PIK3CD, PIK3R3, PIK3R2, PIK3R1)
* PIK3CB group -> the complex of LCP2 + BTK + PLCG2; AKT3/AKT1/AKT2 (indirect effect)
* AKT3/AKT1/AKT2 -> NOS3 (phosphorylation)
* NOS3 -> Nitric oxide
* Nitric oxide -> GUCY1A2 group (GUCY1A2, GUCY1A1, GUCY1B1, 138089015 [GUCY1B])
* GUCY1A2 group -> 3',5'-Cyclic GMP
* 3',5'-Cyclic GMP -> PRKG1/PRKG2
* PRKG1/PRKG2 -> MAPK14 group (MAPK14, MAPK13, MAPK11, MAPK12)
* MAPK14 group -> MAPK3/MAPK1
* MAPK3/MAPK1 -> PLA2G4F group (indirect effect)
* FYN/138088978 [FYN] -> FCER1G (phosphorylation)
* LYN -> FCER1G (phosphorylation)
* ITGA2/ITGB1 -> PIK3CB group
* Prostaglandin I2 -> PTGIR
* PTGIR -> GNAS/138091473 [GNAS]
* GNAS/138091473 [GNAS] -> ADCY1 group
* Phosphatidylinositol-3,4,5-trisphosphate -> RASGRP1/RASGRP2; AKT3/AKT1/AKT2
* ADAMTS13 -| VWF
* VWF -> the complex of GP1BA + GP1BB + GP9 + GP5
* the complex of GP1BA + GP1BB + GP9 + GP5 --- LYN
* the complex of GP1BA + GP1BB + GP9 + GP5 -> PIK3CB group
* PTGS1 -> Prostaglandin H2; Prostaglandin G2
* TBXAS1 -> Thromboxane A2

Genes
* PTGS1 (138087466): prostaglandin-endoperoxide synthase 1 [K00509; EC 1.14.99.1]
* MYLK (138078011): myosin-light-chain kinase [K00907; EC 2.7.11.18]
* MYLK2 (138091719): myosin-light-chain kinase [K00907; EC 2.7.11.18]
* MYLK3 (138096192): myosin-light-chain kinase [K00907; EC 2.7.11.18]
* MYLK4 (138098014): myosin-light-chain kinase [K00907; EC 2.7.11.18]
* PIK3CB (138077632): phosphatidylinositol-4,5-bisphosphate 3-kinase catalytic subunit alpha/beta/delta [K00922; EC 2.7.1.153]
* PIK3CA (138078664): phosphatidylinositol-4,5-bisphosphate 3-kinase catalytic subunit alpha/beta/delta [K00922; EC 2.7.1.153]
* PIK3CD (138090579): phosphatidylinositol-4,5-bisphosphate 3-kinase catalytic subunit alpha/beta/delta [K00922; EC 2.7.1.153]
* F2 (138092349): coagulation factor II (thrombin) [K01313; EC 3.4.21.5]
* TBXAS1 (138080035): thromboxane-A synthase [K01832; EC 5.3.99.5]
* PIK3R3 (138072990): phosphoinositide-3-kinase regulatory subunit alpha/beta/delta [K02649]
* PIK3R2 (138085299): phosphoinositide-3-kinase regulatory subunit alpha/beta/delta [K02649]
* PIK3R1 (138094606): phosphoinositide-3-kinase regulatory subunit alpha/beta/delta [K02649]
* VWF (138079338): (RefSeq) von Willebrand factor isoform X1 [K03900]
* FGA (138093485): fibrinogen alpha chain [K03903]
* FGB (138093677): fibrinogen beta chain [K03904]
* FGG (138093749): fibrinogen gamma chain [K03905]
* F2R (138073001): coagulation factor II (thrombin) receptor [K03914]
* F2RL3 (138086591): coagulation factor II (thrombin) receptor-like 3 [K04236]
* PTGIR (138097182): prostacyclin receptor [K04263]
* TBXA2R (138085919): thromboxane A2 receptor [K04264]
* P2RY1 (138085883): P2Y purinoceptor 1 [K04270]
* P2RY12 (138089471): P2Y purinoceptor 12 [K04298]
* PRKACB (138071678): protein kinase A [K04345; EC 2.7.11.11]
* PRKACA (138085928): protein kinase A [K04345; EC 2.7.11.11]
* RASGRP1 (138073148): RAS guanyl-releasing protein 1 [K04350]
* RAP1A (138072693): Ras-related protein Rap-1A [K04353]
* MAPK3 (138075362): mitogen-activated protein kinase 1/3 [K04371; EC 2.7.11.24]
* MAPK1 (138093481): mitogen-activated protein kinase 1/3 [K04371; EC 2.7.11.24]
* MAPK14 (138069551): p38 MAP kinase [K04441; EC 2.7.11.24]
* MAPK13 (138069798): p38 MAP kinase [K04441; EC 2.7.11.24]
* MAPK11 (138077601): p38 MAP kinase [K04441; EC 2.7.11.24]
* MAPK12 (138078430): p38 MAP kinase [K04441; EC 2.7.11.24]
* AKT3 (138090166): RAC serine/threonine-protein kinase [K04456; EC 2.7.11.1]
* AKT1 (138095368): RAC serine/threonine-protein kinase [K04456; EC 2.7.11.1]
* AKT2 (138095815): RAC serine/threonine-protein kinase [K04456; EC 2.7.11.1]
* RHOA (138086902): Ras homolog gene family, member A [K04513]
* ROCK1 (138097654): Rho-associated protein kinase 1 [K04514; EC 2.7.11.39]
* GNAI3 (138073185): guanine nucleotide-binding protein G(i) subunit alpha [K04630]
* GNAI1 (138080483): guanine nucleotide-binding protein G(i) subunit alpha [K04630]
* GNAI2 (138087294): guanine nucleotide-binding protein G(i) subunit alpha [K04630]
* GNAS (138091471): guanine nucleotide-binding protein G(s) subunit alpha [K04632]
* 138091473: guanine nucleotide-binding protein G(s) subunit alpha [K04632]
* GNAQ (138080830): guanine nucleotide-binding protein G(q) subunit alpha [K04634]
* GNA13 (138083892): guanine nucleotide-binding protein subunit alpha-13 [K04639]
* ITPR1 (138086972): inositol 1,4,5-triphosphate receptor type 1 [K04958]
* ITPR2 (138077868): inositol 1,4,5-triphosphate receptor type 2 [K04959]
* ITPR3 (138069408): inositol 1,4,5-triphosphate receptor type 3 [K04960]
* ACTB (138076561): actin beta/gamma 1 [K05692]
* ACTG1 (138084736): actin beta/gamma 1 [K05692]
* 138088978: tyrosine-protein kinase Fyn [K05703; EC 2.7.10.2]
* FYN (138089802): tyrosine-protein kinase Fyn [K05703; EC 2.7.10.2]
* SRC (138091867): tyrosine-protein kinase Src [K05704; EC 2.7.10.2]
* ITGB1 (138091723): integrin beta 1 [K05719]
* ARHGAP35 (138096061): glucocorticoid receptor DNA-binding factor 1 [K05732]
* LYN (138088609): tyrosine-protein kinase Lyn [K05854; EC 2.7.10.2]
* SYK (138080997): spleen tyrosine kinase [K05855; EC 2.7.10.2]
* PLCB2 (138074402): phosphatidylinositol phospholipase C, beta [K05858; EC 3.1.4.11]
* PLCB3 (138082666): phosphatidylinositol phospholipase C, beta [K05858; EC 3.1.4.11]
* PLCB1 (138091567): phosphatidylinositol phospholipase C, beta [K05858; EC 3.1.4.11]
* PLCB4 (138091774): phosphatidylinositol phospholipase C, beta [K05858; EC 3.1.4.11]
* PLCG2 (138096157): phosphatidylinositol phospholipase C, gamma-2 [K05859; EC 3.1.4.11]
* PRKCI (138072596): atypical protein kinase C iota type [K06069; EC 2.7.11.13]
* COL1A2 (138080402): collagen type I alpha [K06236]
* COL1A1 (138083374): collagen type I alpha [K06236]
* GP5 (138092875): platelet glycoprotein V [K06260]
* GP1BA (138083301): platelet glycoprotein Ib alpha chain [K06261]
* GP1BB (138093604): platelet glycoprotein Ib beta chain [K06262]
* GP9 (138087816): platelet glycoprotein IX [K06263]
* GP6 (138096949): platelet glycoprotein VI [K06264]
* PPP1CB (138072773): serine/threonine-protein phosphatase PP1 catalytic subunit [K06269; EC 3.1.3.16]
* PPP1CA (138082982): serine/threonine-protein phosphatase PP1 catalytic subunit [K06269; EC 3.1.3.16]
* PPP1CC (138093647): serine/threonine-protein phosphatase PP1 catalytic subunit [K06269; EC 3.1.3.16]
* PPP1R12A (138078423): protein phosphatase 1 regulatory subunit 12A [K06270]
* TLN2 (138072838): talin [K06271]
* TLN1 (138081010): talin [K06271]
* VASP (138096077): vasodilator-stimulated phosphoprotein [K06274]
* 138072922: low affinity immunoglobulin gamma Fc receptor II-a [K06472]
* ITGA2B (138083814): integrin alpha 2B [K06476]
* ITGA2 (138094324): integrin alpha 2 [K06481]
* ITGB3 (138083664): integrin beta 3 [K06493]
* LCP2 (138094515): lymphocyte cytosolic protein 2 [K07361]
* BTK (138070814): Bruton agammaglobulinemia tyrosine kinase [K07370; EC 2.7.10.2]
* PRKG1 (138070191): cGMP-dependent protein kinase 1 [K07376; EC 2.7.11.12]
* ARHGEF12 (138092980): Rho guanine nucleotide exchange factor 12 [K07532]
* RAP1B (138079037): Ras-related protein Rap-1B [K07836]
* FCER1G (138073971): high affinity immunoglobulin epsilon receptor subunit gamma [K07983]
* ADCY1 (138080288): adenylate cyclase 1 [K08041; EC 4.6.1.1]
* ADCY2 (138094475): adenylate cyclase 2 [K08042; EC 4.6.1.1]
* ADCY3 (138072909): adenylate cyclase 3 [K08043; EC 4.6.1.1]
* ADCY4 (138072361): adenylate cyclase 4 [K08044; EC 4.6.1.1]
* ADCY5 (138086099): adenylate cyclase 5 [K08045; EC 4.6.1.1]
* ADCY6 (138079008): adenylate cyclase 6 [K08046; EC 4.6.1.1]
* ADCY7 (138096291): adenylate cyclase 7 [K08047; EC 4.6.1.1]
* ADCY8 (138088430): adenylate cyclase 8 [K08048; EC 4.6.1.1]
* ADCY9 (138076827): adenylate cyclase 9 [K08049; EC 4.6.1.1]
* SNAP23 (138072656): synaptosomal-associated protein 23 [K08508]
* VAMP8 (138087181): vesicle-associated membrane protein 8 [K08512]
* ADAMTS13 (138088193): a disintegrin and metalloproteinase with thrombospondin motifs 13 [K08627; EC 3.4.24.87]
* GUCY1A2 (138092954): guanylate cyclase soluble subunit alpha [K12318; EC 4.6.1.2]
* GUCY1A1 (138093478): guanylate cyclase soluble subunit alpha [K12318; EC 4.6.1.2]
* 138089015: guanylate cyclase soluble subunit beta [K12319; EC 4.6.1.2]
* GUCY1B1 (138093494): guanylate cyclase soluble subunit beta [K12319; EC 4.6.1.2]
* ARHGEF1 (138097009): Rho guanine nucleotide exchange factor 1 [K12330]
* RASGRP2 (138083095): RAS guanyl-releasing protein 2 [K12361]
* NOS3 (138079957): nitric-oxide synthase, endothelial [K13242; EC 1.14.13.39]
* 138093941: calcium release-activated calcium channel protein 1 [K16056]
* STIM1 (138093090): stromal interaction molecule 1 [K16059]
* PLA2G4F (138072786): cytosolic phospholipase A2 [K16342; EC 3.1.1.4]
* PLA2G4D (138072787): cytosolic phospholipase A2 [K16342; EC 3.1.1.4]
* PLA2G4B (138072936): cytosolic phospholipase A2 [K16342; EC 3.1.1.4]
* PLA2G4A (138090410): cytosolic phospholipase A2 [K16342; EC 3.1.1.4]
* PLA2G4E (138096461): cytosolic phospholipase A2 [K16342; EC 3.1.1.4]
* FERMT3 (138083173): kindlin 3 [K17084]
* ROCK2 (138086497): Rho-associated protein kinase 2 [K17388; EC 2.7.11.39]
* APBB1IP (138091528): amyloid beta A4 precursor protein-binding family B member 1-interacting protein [K17704]
* PRKCZ (138090355): atypical protein kinase C zeta type [K18952; EC 2.7.11.13]
* PRKG2 (138082014): cGMP-dependent protein kinase 2 [K19477; EC 2.7.11.12]
* COL3A1 (138076024): collagen type III alpha [K19720]
* PIK3CG (138080129): phosphatidylinositol-4,5-bisphosphate 3-kinase catalytic subunit gamma [K21289; EC 2.7.1.153]
* PIK3R5 (138083194): phosphoinositide-3-kinase regulatory subunit 5/6 [K21290]
* PIK3R6 (138083400): phosphoinositide-3-kinase regulatory subunit 5/6 [K21290]
